UDP-sugars interconversion

Organism: Musa balbisiana
Source: MbalbisianaCyc enzyme list, placed on PMN pathways by enzyme name (computationally predicted pathway/genome database)

Identifier: PWY-5114
Pathway class: Metabolite Interconversion; UDP-sugar Biosynthesis
Sub-pathways: UDP-α-D-galacturonate biosynthesis I (from UDP-D-glucuronate); UDP-α-D-xylose biosynthesis; UDP-β-L-arabinose biosynthesis I (from UDP-α-D-xylose); UDP-β-L-rhamnose biosynthesis
Linked pathways: UDP-α-D-galacturonate -> UDP-α-D-galacturonate biosynthesis II (from D-galacturonate); UDP-β-L-arabinopyranose -> UDP-β-L-arabinose biosynthesis II (from β-L-arabinose)
Evidence in the reference record: computational

Summary (from the reference record of this pathway):
This super-pathway shows the interconnectivity of UDP-sugars in plants. For additional details on the various sugars, see the individual subpathways.

Steps:
[UDP-β-L-rhamnose biosynthesis]
1. UDP-α-D-glucose => H2O + UDP-4-dehydro-6-deoxy-α-D-glucose (EC 4.2.1.76; UDP-GLUCOSE-46-DEHYDRATASE-RXN)
   enzyme: UDP-glucose 4,6-dehydratase, encoded by ITC1587_BCHR10_G30166, ITC1587_BCHR3_G08310, ITC1587_BCHR3_G08311, ITC1587_BCHR4_G08626, ITC1587_BCHR4_G09310
2. UDP-4-dehydro-6-deoxy-α-D-glucose <=> UDP-4-dehydro-β-L-rhamnose (EC 5.1.3; RXN-18332)
   enzyme: UDP-4-dehydro-6-deoxy-alpha-D-glucose 3,5-epimerase, encoded by ITC1587_BCHR10_G30166, ITC1587_BCHR3_G08310, ITC1587_BCHR3_G08311, ITC1587_BCHR4_G08626, ITC1587_BCHR4_G09310, ITC1587_BCHR1_G00364, ITC1587_BCHR4_G11290, ITC1587_BCHR5_G12588
3. UDP-4-dehydro-β-L-rhamnose + NADPH + H+ => UDP-β-L-rhamnose + NADP+ (EC 1.1.1; RXN-10740)
   enzyme: UDP-4-keto-rhamnose-4-keto-reductase, encoded by ITC1587_BCHR10_G30166, ITC1587_BCHR3_G08310, ITC1587_BCHR3_G08311, ITC1587_BCHR4_G08626, ITC1587_BCHR4_G09310, ITC1587_BCHR1_G00364, ITC1587_BCHR4_G11290, ITC1587_BCHR5_G12588
[UDP-α-D-glucuronate biosynthesis (from UDP-glucose)]
4. UDP-α-D-glucose + H2O + 2 NAD+ => UDP-α-D-glucuronate + 2 NADH + 3 H+ (EC 1.1.1.22; UGD-RXN)
   enzyme: UDP-glucose 6-dehydrogenase, encoded by ITC1587_BCHR10_G30520, ITC1587_BCHR6_G15766, ITC1587_BCHR3_G08190, ITC1587_BCHR3_G07172, ITC1587_BCHR6_G17292, ITC1587_BCHR11_G32579, ITC1587_BCHR4_G08691, ITC1587_BCHR4_G09025, ITC1587_BCHR7_G21372, ITC1587_BCHR7_G21373, ITC1587_BCHR4_G09351, ITC1587_BCHR4_G09686
[UDP-α-D-xylose biosynthesis]
5. UDP-α-D-glucuronate + H+ => UDP-α-D-xylose + CO2 (EC 4.1.1.35; UDP-GLUCURONATE-DECARBOXYLASE-RXN)
   enzyme: UDP-xylose synthase, encoded by ITC1587_BCHR2_G03738, ITC1587_BCHR9_G26453, ITC1587_BCHR10_G29935, ITC1587_BCHR10_G30104, ITC1587_BCHR6_G15234, ITC1587_BCHR9_G28124, ITC1587_BCHR6_G15459, ITC1587_BCHR6_G15460, ITC1587_BCHR6_G16156, ITC1587_BCHR6_G16314, ITC1587_BCHR11_G32190, ITC1587_BCHR11_G32191, ITC1587_BCHR3_G07077, ITC1587_BCHR7_G19963, ITC1587_BCHR3_G07193, ITC1587_BCHR8_G22339, ITC1587_BCHR7_G19514, ITC1587_BCHR8_G23864, ITC1587_BCHR8_G24012, ITC1587_BCHR8_G24673, ITC1587_BCHR5_G13153, ITC1587_BCHR5_G13154
[UDP-D-apiose biosynthesis (from UDP-D-glucuronate)]
6. H+ + UDP-α-D-glucuronate => UDP-D-apiose + CO2 (EC 4.1.1; RXN-7770)
[UDP-α-D-galacturonate biosynthesis I (from UDP-D-glucuronate)]
7. UDP-α-D-glucuronate => UDP-α-D-galacturonate (EC 5.1.3.6; UDP-GLUCURONATE-4-EPIMERASE-RXN)
   enzyme: UDP-glucuronate 4-epimerase, encoded by ITC1587_BCHR5_G13742, ITC1587_BCHR9_G26191, ITC1587_BCHR5_G14379, ITC1587_BCHR3_G05582, ITC1587_BCHR10_G30982, ITC1587_BCHRUN_RANDOM_G36823, ITC1587_BCHR7_G20115, ITC1587_BCHR4_G08577, ITC1587_BCHR11_G32606, ITC1587_BCHR8_G21554, ITC1587_BCHR7_G18803, ITC1587_BCHR4_G10286, ITC1587_BCHR8_G22206, ITC1587_BCHR5_G12077
[UDP-β-L-arabinose biosynthesis I (from UDP-α-D-xylose)]
8. UDP-α-D-xylose <=> UDP-β-L-arabinopyranose (EC 5.1.3.5; UDP-ARABINOSE-4-EPIMERASE-RXN)
   enzyme: UDP-xylose 4-epimerase, encoded by ITC1587_BCHR3_G07617, ITC1587_BCHR11_G33686, ITC1587_BCHR8_G21978, ITC1587_BCHR11_G34301, ITC1587_BCHR4_G11520, ITC1587_BCHR1_G01654, ITC1587_BCHR8_G24943, ITC1587_BCHR5_G12882

Genes (64): ITC1587_BCHR10_G30166, ITC1587_BCHR3_G08310, ITC1587_BCHR3_G08311, ITC1587_BCHR4_G08626, ITC1587_BCHR4_G09310, ITC1587_BCHR1_G00364, ITC1587_BCHR4_G11290, ITC1587_BCHR5_G12588, ITC1587_BCHR10_G30520, ITC1587_BCHR6_G15766, ITC1587_BCHR3_G08190, ITC1587_BCHR3_G07172, ITC1587_BCHR6_G17292, ITC1587_BCHR11_G32579, ITC1587_BCHR4_G08691, ITC1587_BCHR4_G09025, ITC1587_BCHR7_G21372, ITC1587_BCHR7_G21373, ITC1587_BCHR4_G09351, ITC1587_BCHR4_G09686, ITC1587_BCHR2_G03738, ITC1587_BCHR9_G26453, ITC1587_BCHR10_G29935, ITC1587_BCHR10_G30104, ITC1587_BCHR6_G15234, ITC1587_BCHR9_G28124, ITC1587_BCHR6_G15459, ITC1587_BCHR6_G15460, ITC1587_BCHR6_G16156, ITC1587_BCHR6_G16314, ITC1587_BCHR11_G32190, ITC1587_BCHR11_G32191, ITC1587_BCHR3_G07077, ITC1587_BCHR7_G19963, ITC1587_BCHR3_G07193, ITC1587_BCHR8_G22339, ITC1587_BCHR7_G19514, ITC1587_BCHR8_G23864, ITC1587_BCHR8_G24012, ITC1587_BCHR8_G24673, ITC1587_BCHR5_G13153, ITC1587_BCHR5_G13154, ITC1587_BCHR5_G13742, ITC1587_BCHR9_G26191, ITC1587_BCHR5_G14379, ITC1587_BCHR3_G05582, ITC1587_BCHR10_G30982, ITC1587_BCHRUN_RANDOM_G36823, ITC1587_BCHR7_G20115, ITC1587_BCHR4_G08577, ITC1587_BCHR11_G32606, ITC1587_BCHR8_G21554, ITC1587_BCHR7_G18803, ITC1587_BCHR4_G10286, ITC1587_BCHR8_G22206, ITC1587_BCHR5_G12077, ITC1587_BCHR3_G07617, ITC1587_BCHR11_G33686, ITC1587_BCHR8_G21978, ITC1587_BCHR11_G34301, ITC1587_BCHR4_G11520, ITC1587_BCHR1_G01654, ITC1587_BCHR8_G24943, ITC1587_BCHR5_G12882
